Pathway: Glycosaminoglycan biosynthesis - heparan sulfate / heparin - Alligator mississippiensis (American alligator)
KEGG pathway amj00534
Organism: Alligator mississippiensis (American alligator) (Eukaryotes > Animals > Reptiles > Crocodylia)
The steps and any description are KEGG's general ones. This genome's genes are matched to them by orthology.
Class: Metabolism > Glycan biosynthesis and metabolism

Glycosaminoglycan biosynthesis, linkage tetrasaccharide (module M00057, complete in this genome)
(1) [Protein]-L-serine => (Xyl)1 (Ser)1. UDP-D-xylose + [Protein]-L-serine <=> UDP + G00154 (R05925, EC 2.4.2.26). Catalysed by protein xylosyltransferase: XYLT1 (102573706), XYLT2 (106737159).
(2) (Xyl)1 (Ser)1 => (Gal)1 (Xyl)1 (Ser)1. UDP-D-galactose + G00154 <=> UDP + G00155 (R05926, EC 2.4.1.133). Catalysed by xylosylprotein 4-beta-galactosyltransferase: B4GALT7 (102571339).
(3) (Gal)1 (Xyl)1 (Ser)1 => (Gal)2 (Xyl)1 (Ser)1. UDP-D-galactose + G00155 <=> UDP + G00156 (R05927, EC 2.4.1.134). Catalysed by galactosylxylosylprotein 3-beta-galactosyltransferase: B3GALT6 (102571760).
(4) (Gal)2 (Xyl)1 (Ser)1 => (Gal)2 (GlcA)1 (Xyl)1 (Ser)1. UDP-D-glucuronate + G00156 <=> UDP + G00157 (R05928, EC 2.4.1.135). Catalysed by galactosylgalactosylxylosylprotein 3-beta-glucuronosyltransferase 3: B3GAT3 (102563043).

Glycosaminoglycan biosynthesis, heparan sulfate backbone (module M00059, complete in this genome)
(1) (Gal)2 (GlcA)1 (Xyl)1 (Ser)1 => (Gal)2 (GlcA)1 (GlcNAc)1 (Xyl)1 (Ser)1. UDP-N-acetyl-D-glucosamine + G00157 <=> UDP + G00162 (R05930, EC 2.4.1.223). Catalysed by alpha-1,4-N-acetylglucosaminyltransferase EXTL2: EXTL2 (102573600); alpha-1,4-N-acetylglucosaminyltransferase EXTL3: EXTL3 (102575775).
(2) (Gal)2 (GlcA)1 (GlcNAc)1 (Xyl)1 (Ser)1 => (Gal)2 (GlcA)2 (GlcNAc)1 (Xyl)1 (Ser)1. UDP-D-glucuronate + G00162 <=> UDP + G00163 (R05935, EC 2.4.1.225). Catalysed by glucuronyl/N-acetylglucosaminyl transferase EXT1: EXT1 (102560415), EXTL1 (102575942); glucuronyl/N-acetylglucosaminyl transferase EXT2: EXT2 (102562202).
(3) (Gal)2 (GlcA)2 (GlcNAc)1 (Xyl)1 (Ser)1 => (Gal)2 (GlcA)2 (GlcNAc)2 (Xyl)1 (Ser)1. UDP-N-acetyl-D-glucosamine + G00163 <=> UDP + G00164 (R05936, EC 2.4.1.224). Catalysed by alpha-1,4-N-acetylglucosaminyltransferase EXTL3: EXTL3.

Further reactions
- G00164 + UDP-D-glucuronate <=> G00165 + UDP (R10138, EC 2.4.1.225). Catalysed by glucuronyl/N-acetylglucosaminyl transferase EXT1: EXT1, EXTL1; glucuronyl/N-acetylglucosaminyl transferase EXT2: EXT2.
- G00165 + UDP-N-acetyl-D-glucosamine <=> G13062 + UDP (R10139, EC 2.4.1.224). Catalysed by glucuronyl/N-acetylglucosaminyl transferase EXT1: EXT1, EXTL1; glucuronyl/N-acetylglucosaminyl transferase EXT2: EXT2.

Other genes on the map
- HS3ST1L1 (102573417): [heparan sulfate]-glucosamine 3-sulfotransferase 1 [K01024; EC 2.8.2.23]
- HS3ST1 (102574400): [heparan sulfate]-glucosamine 3-sulfotransferase 1 [K01024; EC 2.8.2.23]
- GLCE (102568999): heparosan-N-sulfate-glucuronate 5-epimerase [K01793; EC 5.1.3.17]
- HS2ST1 (102576656): heparan sulfate 2-O-sulfotransferase HS2ST1 [K02513; EC 2.8.2.-]
- HS6ST1 (102564849): heparan sulfate 6-O-sulfotransferase HS6ST1 [K02514; EC 2.8.2.-]
- NDST1 (102566193): heparan sulfate N-deacetylase/N-sulfotransferase NDST1 [K02576; EC 3.5.1.-, 2.8.2.8]
- NDST2 (102569219): heparan sulfate N-deacetylase/N-sulfotransferase NDST2 [K02577; EC 3.5.1.-, 2.8.2.8]
- NDST3 (102575391): heparan sulfate N-deacetylase/N-sulfotransferase NDST3 [K02578; EC 3.5.1.-, 2.8.2.8]
- NDST4 (106736621): heparan sulfate N-deacetylase/N-sulfotransferase NDST4 [K02579; EC 3.5.1.-, 2.8.2.8]
- HS3ST2 (102563033): [heparan sulfate]-glucosamine 3-sulfotransferase 2 [K07808; EC 2.8.2.29]
- HS6ST3 (102560898): heparan sulfate 6-O-sulfotransferase HS6ST3 [K08103; EC 2.8.2.-]
- HS3ST5 (102560943): [heparan sulfate]-glucosamine 3-sulfotransferase 5 [K08104; EC 2.8.2.23]

Modules complete in this genome
- Glycosaminoglycan biosynthesis, linkage tetrasaccharide (M00057)
- Glycosaminoglycan biosynthesis, heparan sulfate backbone (M00059)
